L-proline degradation into L-glutamate in Tilletiopsis washingtonensis

Class: Amino-acid degradation. Proteins placed by automatic annotation (unreviewed entries).

Sub-pathway: L-glutamate from L-proline
Step 2 of 2: L-glutamate gamma-semialdehyde dehydrogenase (EC 1.2.1.88). Genes: FA09DRAFT_344202 (A0A316Z4S2)
  L-glutamate 5-semialdehyde + NAD(+) + H2O = L-glutamate + NADH + 2 H(+) [RHEA:30235]
